EMBL GEMs Marivita cryptomonadis CL SK44: Alternate Carbon Metabolism
Organism: Marivita cryptomonadis CL SK44
107 reactions and 100 genes.
The model file names no subsystems; reactions are grouped by the subsystem or pathway that their identifiers have in BiGG, VMH, KEGG or MetaCyc, so a group may be only a fragment of its pathway.

- H+ + Nicotinamide adenine dinucleotide - reduced + 2-Dehydro-D-gluconate => D-Gluconate + Nicotinamide adenine dinucleotide in the cytosol. 2-dehydro-D-gluconate reductase (NADH), encoded by MCRY_RS02985 [WP_085628159_1].
- 5-Dehydro-D-gluconate + H+ + Nicotinamide adenine dinucleotide phosphate - reduced <=> D-Gluconate + Nicotinamide adenine dinucleotide phosphate in the cytosol. 5-dehydro-D-gluconate reductase (EC 1.1.1.69), encoded by MCRY_RS19490 [WP_085632996_1] or MCRY_RS20710 [WP_085633436_1].
- H+ + Nicotinamide adenine dinucleotide phosphate - reduced + 2-Dehydro-D-gluconate => D-Gluconate + Nicotinamide adenine dinucleotide phosphate in the cytosol. 2-dehydro-D-gluconate reductase (NADPH) (EC 1.1.1.215), encoded by MCRY_RS02985 [WP_085628159_1].
- H2O + 2-Hydroxyhepta-2-4-dienedioate => 2,4-Dihydroxyhept-2-enedioate in the cytosol. 2hh24dd hydratase, no gene assigned.
- 2,4-Dihydroxyhept-2-enedioate => Pyruvate + Succinic semialdehyde in the cytosol. 2,4-dihydroxyhept-2-ene-1,7-dioic acid aldolase (EC 4.1.2.52), encoded by MCRY_RS02690 [WP_085627938_1].
- 2-Dehydro-3-deoxy-D-galactonate 6-phosphate <=> Glyceraldehyde 3-phosphate + Pyruvate in the cytosol. 2-dehydro-3-deoxy-6-phosphogalactonate aldolase (EC 4.1.2.55), encoded by MCRY_RS13095 [WP_085630595_1].
- Methylisocitrate <=> Pyruvate + Succinate in the cytosol. Methylisocitrate lyase (EC 4.1.3.30), encoded by MCRY_RS06860 [WP_085628759_1].
- Succinyl-CoA + 3-Methylbutanoic acid <=> Succinate + Isovaleryl-CoA in the cytosol. 3-oxoacid CoA-transferase (Succinyl-CoA: 3-methylbutanoate), no gene assigned.
- 4-Methyl-2-oxopentanoate + Coenzyme A + Ferredoxin (oxidized form 4:2) <=> CO2 + H+ + Isovaleryl-CoA + Ferredoxin (reduced form 4:2) in the cytosol. 4-methyl-2-oxopentaoate dehydrogenase (ferredoxin), no gene assigned.
- (S)-3-Methyl-2-oxopentanoate + Coenzyme A + Ferredoxin (oxidized form 4:2) <=> CO2 + H+ + 2-Methylbutanoyl-CoA + Ferredoxin (reduced form 4:2) in the cytosol. 3-methyl-2-oxopentanoate dehydrogenase (ferredoxin), no gene assigned.
- D-Ribulose 5-phosphate <=> D-Arabinose 5-phosphate in the cytosol. Arabinose-5-phosphate isomerase (EC 5.3.1.13), encoded by MCRY_RS19105 [WP_085632855_1].
- N-acetylmuramate 6-phosphate + H2O => N-Acetyl-D-glucosamine 6-phosphate + D-Lactate in the cytosol. N-acetylmuramate 6-phosphate hydrolase (EC 4.2.1.126), no gene assigned.
- N-Acetyl-D-glucosamine 6-phosphate + H2O => Acetate + D-Glucosamine 6-phosphate in the cytosol. N-acetylglucosamine-6-phosphate deacetylase (EC 3.5.1.25), encoded by nagA [WP_085628539_1].
- D-Glyceraldehyde + H+ + Nicotinamide adenine dinucleotide - reduced <=> Glycerol + Nicotinamide adenine dinucleotide in the cytosol. Alcohol dehydrogenase (glycerol) (EC 1.1.1.72), encoded by MCRY_RS01265 [WP_085627767_1] or MCRY_RS02365 [WP_085627878_1].
- ATP + Glycerol => ADP + Glycerol 3-phosphate + H+ in the cytosol. Glycerol kinase (EC 2.7.1.30), encoded by glpK [WP_085629766_1].
- Glycerol 3-phosphate + Nicotinamide adenine dinucleotide phosphate <=> Dihydroxyacetone phosphate + H+ + Nicotinamide adenine dinucleotide phosphate - reduced in the cytosol. Glycerol-3-phosphate dehydrogenase (NADP) (EC 1.1.1.94), encoded by WP_085627758.1 or MCRY_RS19880 [WP_085633141_1].
- L-Rhamnulose 1-phosphate <=> Dihydroxyacetone phosphate + L-Lactaldehyde in the cytosol. Rhamnulose-1-phosphate aldolase (EC 4.1.2.19), no gene assigned.
- H2O + L-Lactaldehyde + Nicotinamide adenine dinucleotide => 2 H+ + L-Lactate + Nicotinamide adenine dinucleotide - reduced in the cytosol. Lactaldehyde dehydrogenase (EC 1.2.1.22), encoded by MCRY_RS02365 [WP_085627878_1] or MCRY_RS17645 [WP_085632321_1].
- H+ + L-Lactaldehyde + Nicotinamide adenine dinucleotide - reduced <=> (S)-Propane-1,2-diol + Nicotinamide adenine dinucleotide in the cytosol. Lacaldehyde reductase (S-propane-1,2-diol forming) (EC 1.1.1.77), encoded by MCRY_RS05545 [WP_085628501_1].
- Nicotinamide adenine dinucleotide + Butanol <=> Butanal + H+ + Nicotinamide adenine dinucleotide - reduced in the cytosol. Alcohol dehydrogenase (butanol) (EC 1.1.1, 1.1.1.-), encoded by MCRY_RS01265 [WP_085627767_1].
- Butanal + H2O + Nicotinamide adenine dinucleotide => Butyrate (n-C4:0) + 2 H+ + Nicotinamide adenine dinucleotide - reduced in the cytosol. Aldehyde dehydrogenase (butanal, NAD), encoded by MCRY_RS17645 [WP_085632321_1].
- H2O + Nicotinamide adenine dinucleotide + Phenylacetaldehyde <=> 2 H+ + Nicotinamide adenine dinucleotide - reduced + Phenylacetic acid in the cytosol. Aldehyde dehydrogenase (phenylacetaldehyde, NAD) (EC 1.2.1.5), encoded by MCRY_RS02280 [WP_085627863_1].
- ATP + Coenzyme A + Phenylacetic acid => AMP + Phenylacetyl-CoA + Diphosphate in the cytosol. Phenylacetate-CoA ligase (EC 6.2.1.30), encoded by MCRY_RS05115 [WP_085628397_1] or paaK [WP_085629038_1].
- H+ + Nicotinamide adenine dinucleotide phosphate - reduced + O2 + Phenylacetyl-CoA => H2O + Nicotinamide adenine dinucleotide phosphate + Ring 1,2-epoxyphenylacetyl-CoA in the cytosol. Ring 1,2-phenylacetyl-CoA epoxidase (NADPH), encoded by paaD [WP_085629040_1] and paaC [WP_085629041_1] and paaA [WP_085629042_1] and paaB [WP_085629182_1] and MCRY_RS11280 [WP_085629888_1].
- Ring 1,2-epoxyphenylacetyl-CoA <=> 2-oxepin-2(3H)-ylideneacetyl-CoA in the cytosol. Ring 1,2-epoxyphenylacetyl-CoA isomerase (oxepin-CoA forming), encoded by MCRY_RS06210 [WP_085628623_1].
- 2-oxepin-2(3H)-ylideneacetyl-CoA + 2 H2O + Nicotinamide adenine dinucleotide phosphate => 3-oxo-5,6-dehydrosuberyl-CoA + 2 H+ + Nicotinamide adenine dinucleotide phosphate - reduced in the cytosol. Oxepin-CoA hydrolase/ 3-oxo-5,6-dehydrosuberyl-CoA semialdehyde dehydrogenase (NADP+), encoded by paaZ [WP_085629036_1].
- 3-oxo-5,6-dehydrosuberyl-CoA + Coenzyme A => 2,3-dehydroadipyl-CoA + Acetyl-CoA in the cytosol. 3-oxo-5,6-dehydrosuberyl-CoA thiolase (EC 2.3.1.223), encoded by pcaF [WP_085628521_1] and MCRY_RS06210 [WP_085628623_1].
- 2,3-dehydroadipyl-CoA + H2O <=> (3S)-3-Hydroxyadipyl-CoA in the cytosol. 2,3-dehydroadipyl-CoA hydratase (EC 4.2.1.17), encoded by MCRY_RS16050 [WP_085631735_1].
- (3S)-3-Hydroxyadipyl-CoA + Nicotinamide adenine dinucleotide <=> H+ + Nicotinamide adenine dinucleotide - reduced + 3-Oxoadipyl-CoA in the cytosol. 3-hydroxyadipyl-CoA dehydrogenase (NAD+) (EC 1.1.1.35), no gene assigned.
- H2O + Nicotinamide adenine dinucleotide phosphate + Propanal => 2 H+ + Nicotinamide adenine dinucleotide phosphate - reduced + Propionate (n-C3:0) in the cytosol. Aldehyde dehydrogenase (propanal, NADP), encoded by MCRY_RS17645 [WP_085632321_1].
- ADP + Propanoyl phosphate <=> ATP + Propionate (n-C3:0) in the cytosol. Propionate kinase (EC 2.7.2.15), encoded by MCRY_RS01395 [WP_085627663_1].
- Allantoate + 2 H+ + 2 H2O => CO2 + 2 Ammonium + (-)-Ureidoglycolate in the cytosol. Allantoate amidohydrolase (EC 3.5.3.9), encoded by MCRY_RS05170 [WP_085628407_1] or MCRY_RS05890 [WP_085628564_1].
- D-Altronate => 2-Dehydro-3-deoxy-D-gluconate + H2O in the cytosol. Altronate hydrolase (EC 4.2.1.7), encoded by MCRY_RS06050 [WP_085628592_1].
- 2-Dehydro-3-deoxy-D-gluconate + ATP => 2-Dehydro-3-deoxy-D-gluconate 6-phosphate + ADP + H+ in the cytosol. 2-dehydro-3-deoxygluconokinase (EC 2.7.1.45), encoded by MCRY_RS05995 [WP_085628582_1].
- D Arabinose <=> D-Ribulose in the cytosol. L-fucose isomerase (EC 5.3.1.3), encoded by mutS [WP_085627506_1].
- H2O + Cyclic diguanosine monophosphate => H+ + 5-Phosphoguanylyl(3->5)guanosine in the cytosol. 3,5-cyclic-nucleotide phosphodiesterase, encoded by MCRY_RS01685 [WP_085627717_1] or WP_085628185.1 or MCRY_RS06060 [WP_085628594_1] or ntrX [WP_085630011_1] or ctrA [WP_085630073_1] or WP_085630380.1.
- Cytidine + H2O => Cytosine + D-Ribose in the cytosol. Cytidine hydrolase (EC 3.2.2.8), encoded by MCRY_RS17245 [WP_085632157_1].
- ATP + D-Ribose => ADP + H+ + Alpha-D-Ribose 5-phosphate in the cytosol. Ribokinase (EC 2.7.1.15), encoded by MCRY_RS00515 [WP_085627508_1].
- Alpha-D-Ribose 1-phosphate <=> Alpha-D-Ribose 5-phosphate in the cytosol. Phosphopentomutase (EC 5.4.2, 5.4.2.2, 5.4.2.7), encoded by MCRY_RS03185 [WP_085628026_1] or MCRY_RS16215 [WP_085631792_1].
- ATP + Deoxyribose => 2-Deoxy-D-ribose 5-phosphate + ADP + H+ in the cytosol. Deoxyribokinase (EC 2.7.1.15), encoded by MCRY_RS00515 [WP_085627508_1] or MCRY_RS10125 [WP_085629397_1].
- 2-Deoxy-D-ribose 5-phosphate => Acetaldehyde + Glyceraldehyde 3-phosphate in the cytosol. Deoxyribose-phosphate aldolase (EC 4.1.2.4), encoded by deoC [WP_085632317_1].
- Acetaldehyde + H2O + Nicotinamide adenine dinucleotide => Acetate + 2 H+ + Nicotinamide adenine dinucleotide - reduced in the cytosol. Aldehyde dehydrogenase (acetaldehyde, NAD) (EC 1.2.1.5), encoded by phnY [WP_085627650_1] or MCRY_RS02280 [WP_085627863_1] or MCRY_RS06735 [WP_085628736_1] or MCRY_RS15055 [WP_085631337_1] or MCRY_RS17645 [WP_085632321_1].
- Acetaldehyde + H2O + Nicotinamide adenine dinucleotide phosphate => Acetate + 2 H+ + Nicotinamide adenine dinucleotide phosphate - reduced in the cytosol. Aldehyde dehydrogenase (acetaldehyde, NADP) (EC 1.2.1.5), encoded by MCRY_RS17645 [WP_085632321_1].
- 2-Deoxy-D-ribose 1-phosphate <=> 2-Deoxy-D-ribose 5-phosphate in the cytosol. Phosphopentomutase 2 (deoxyribose) (EC 5.4.2.7), encoded by MCRY_RS16215 [WP_085631792_1].
- Glycerol 2-phosphate + H2O => Glycerol + Phosphate in the cytosol. Glycerol-2-phosphate phosphatase (EC 3.1.3.19), encoded by MCRY_RS15650 [WP_085631567_1] or WP_085633791.1.
- D-Galactarate => 5-Dehydro-4-deoxy-D-glucarate + H2O in the cytosol. Galactarate dehydratase (EC 4.2.1.42), encoded by MCRY_RS06050 [WP_085628592_1].
- 5-Dehydro-4-deoxy-D-glucarate => 2-Hydroxy-3-oxopropanoate + Pyruvate in the cytosol. 5-dehydro-4-deoxyglucarate aldolase (EC 4.1.2.20), encoded by MCRY_RS19685 [WP_085633073_1].
- Hydroxypyruvate <=> 2-Hydroxy-3-oxopropanoate in the cytosol. Hydroxypyruvate isomerase (EC 5.3.1.22), encoded by MCRY_RS00940 [WP_085627582_1].
- 2-Hydroxy-3-oxopropanoate + H+ + Nicotinamide adenine dinucleotide - reduced <=> (R)-Glycerate + Nicotinamide adenine dinucleotide in the cytosol. Tartronate semialdehyde reductase (EC 1.1.1.60), encoded by MCRY_RS11555 [WP_085629990_1].
- D-Galactonate => 2-Dehydro-3-deoxy-D-galactonate + H2O in the cytosol. Galactonate dehydratase (EC 4.2.1.6), encoded by MCRY_RS13095 [WP_085630595_1] or MCRY_RS20200 [WP_085633257_1].
- 2-Dehydro-3-deoxy-D-galactonate + ATP => 2-Dehydro-3-deoxy-D-galactonate 6-phosphate + ADP + H+ in the cytosol. 2-dehydro-3-deoxygalactonokinase (EC 2.7.1.58), encoded by MCRY_RS13090 [WP_085630593_1].
- H2O + Melibiose => D-Galactose + D-Glucose in the cytosol. A-galactosidase (melibiose) (EC 3.2.1.22), encoded by melA [WP_085630589_1].
- ATP + D-Galactose <=> ADP + Alpha-D-Galactose 1-phosphate + H+ in the cytosol. Galactokinase (EC 2.7.1.6), no gene assigned.
- D-Glucuronate <=> D-Fructuronate in the cytosol. Glucuronate isomerase (D-glucuronate) (EC 5.3.1.12), encoded by uxaC [WP_085628584_1].
- D-Mannonate + Nicotinamide adenine dinucleotide <=> D-Fructuronate + H+ + Nicotinamide adenine dinucleotide - reduced in the cytosol. Mannonate oxidoreductase (EC 1.1.1.57), encoded by WP_085628590.1 or MCRY_RS15245 [WP_085631425_1].
- D-Galacturonate <=> D-Tagaturonate in the cytosol. Glucuronate isomerase (D-galacturonate) (EC 5.3.1.12), encoded by uxaC [WP_085628584_1].
- D-Altronate + Nicotinamide adenine dinucleotide <=> H+ + Nicotinamide adenine dinucleotide - reduced + D-Tagaturonate in the cytosol. Tagaturonate reductase (EC 1.1.1.58), no gene assigned.
- H+ + Hydroxypyruvate + Nicotinamide adenine dinucleotide - reduced => (R)-Glycerate + Nicotinamide adenine dinucleotide in the cytosol. Hydroxypyruvate reductase (NADH) (EC 1.1.1.81), encoded by serA [WP_085627738_1] or MCRY_RS03465 [WP_085628079_1] or MCRY_RS02985 [WP_085628159_1] or MCRY_RS07840 [WP_085628921_1] or WP_085632548.1.
- H+ + Hydroxypyruvate + Nicotinamide adenine dinucleotide phosphate - reduced => (R)-Glycerate + Nicotinamide adenine dinucleotide phosphate in the cytosol. Hydroxypyruvate reductase (NADPH) (EC 1.1.1.81), encoded by MCRY_RS03465 [WP_085628079_1] or MCRY_RS02985 [WP_085628159_1] or WP_085632548.1.
- Myo-Inositol + Nicotinamide adenine dinucleotide phosphate <=> H+ + Nicotinamide adenine dinucleotide phosphate - reduced + 2-Inosose in the cytosol. Ketoinositol reductase, encoded by iolG [WP_085628558_1] or MCRY_RS07180 [WP_085628811_1].
- H2O + Lactose => D-Galactose + D-Glucose in the cytosol. B-galactosidase (EC 3.2.1.23), encoded by MCRY_RS13105 [WP_085630599_1].
- H2O + Lactose => D-Galactose + D-Glucose in the periplasm. B-galactosidase (EC 3.2.1.23), no gene assigned.
- L-Lyxose => L-Xylulose in the cytosol. Lyxose isomerase (EC 5.3.1.-), encoded by MCRY_RS19740 [WP_085633095_1].
- ATP + L-Xylulose => ADP + H+ + L-Xylulose 5-phosphate in the cytosol. L-xylulokinase (EC 2.7.1.53), no gene assigned.
- L-Xylulose 5-phosphate => L-Ribulose 5-phosphate in the cytosol. L-xylulose 5-phosphate 3-epimerase (EC 5.1.3.22), no gene assigned.
- L-Ribulose 5-phosphate <=> D-Xylulose 5-phosphate in the cytosol. L-ribulose-phosphate 4-epimerase (EC 5.1.3.4), encoded by MCRY_RS04890 [WP_085628355_1] or MCRY_RS10185 [WP_085629420_1].
- D-Malate + Nicotinamide adenine dinucleotide => CO2 + Nicotinamide adenine dinucleotide - reduced + Pyruvate in the cytosol. Malate decarboxylating oxidoreductase (decarboxylating) (EC 1.1.1.83), encoded by MCRY_RS19845 [WP_085633129_1] or MCRY_RS19850 [WP_085633131_1].
- 2-Methylcitrate => Cis-2-Methylaconitate + H2O in the cytosol. 2-methylcitrate dehydratase (EC 4.2.1.79), no gene assigned.
- Cis-2-Methylaconitate + H2O <=> Methylisocitrate in the cytosol. 2-methylisocitrate dehydratase (EC 4.2.1.99), encoded by acnA [WP_085629958_1].
- Succinyl-CoA => (S)-Methylmalonyl-CoA in the cytosol. Methylmalonyl-CoA mutase, encoded by scpA [WP_085629732_1].
- H+ + (S)-Methylmalonyl-CoA => CO2 + Propanoyl-CoA in the cytosol. Methylmalonyl-CoA decarboxylase (EC 4.1.1.9), no gene assigned.
- Phosphate + Propanoyl-CoA => Coenzyme A + Propanoyl phosphate in the cytosol. Phosphate acetyltransferase (EC 2.3.1.8), encoded by MCRY_RS01400 [WP_085627664_1].
- (R)-Methylmalonyl-CoA <=> (S)-Methylmalonyl-CoA in the cytosol. Methylmalonyl-CoA epimerase (EC 5.1.99.1), encoded by MCRY_RS03725 [WP_085628128_1] or mce [WP_085633178_1].
- Succinyl-CoA => (R)-Methylmalonyl-CoA in the cytosol. Methylmalonyl-CoA mutase (EC 5.4.99.2), encoded by scpA [WP_085629732_1].
- D-Mannonate => 2-Dehydro-3-deoxy-D-gluconate + H2O in the cytosol. D-mannonate hydrolyase (EC 4.2.1.8), encoded by uxuA [WP_085628591_1].
- Trehalose <=> Maltose in the cytosol. Maltose trehalose isomerase (EC 5.4.99.16), encoded by MCRY_RS18105 [WP_085632497_1].
- Maltose + Maltotriose => D-Glucose + Maltotetraose in the cytosol. Amylomaltase (maltotriose) (EC 2.4.1.25), encoded by MCRY_RS03190 [WP_085628027_1].
- Maltose + Maltotetraose => D-Glucose + Maltopentaose in the cytosol. Amylomaltase (maltotetraose) (EC 2.4.1.25), encoded by MCRY_RS03190 [WP_085628027_1].
- Maltose + Maltopentaose => D-Glucose + Maltohexaose in the cytosol. Amylomaltase (maltopentaose) (EC 2.4.1.25), encoded by MCRY_RS03190 [WP_085628027_1].
- Maltose + Maltohexaose => D-Glucose + Maltoheptaose in the cytosol. Amylomaltase (maltohexaose) (EC 2.4.1.25), encoded by MCRY_RS03190 [WP_085628027_1].
- H2O + Maltoheptaose => D-Glucose + Maltohexaose in the cytosol. Maltodextrin glucosidase (maltoheptaose) (EC 3.2.1.20), encoded by bglA [WP_085630611_1].
- H2O + Maltohexaose => D-Glucose + Maltopentaose in the cytosol. Maltodextrin glucosidase (maltohexaose) (EC 3.2.1.20), encoded by bglA [WP_085630611_1].
- H2O + Maltopentaose => D-Glucose + Maltotetraose in the cytosol. Maltodextrin glucosidase (maltopentaose) (EC 3.2.1.74), encoded by bglA [WP_085630611_1].
- H2O + Maltotetraose => D-Glucose + Maltotriose in the cytosol. Maltodextrin glucosidase (maltotetraose), encoded by bglA [WP_085630611_1].
- H2O + Maltotriose => D-Glucose + Maltose in the cytosol. Maltodextrin glucosidase (maltotriose) (EC 3.2.1.20), encoded by bglA [WP_085630611_1].
- 2-Phosphoglycolate + H2O => Glycolate + Phosphate in the cytosol. Phosphoglycolate phosphatase (EC 3.1.3.18), encoded by MCRY_RS03785 [WP_085628172_1] or gph [WP_085629546_1] or MCRY_RS11320 [WP_085629904_1].
- Glycolate + Ubiquinone-8 => Glyoxylate + Ubiquinol-8 in the cytosol. Glycolate oxidase, encoded by (MCRY_RS01590 [WP_085627699_1] and MCRY_RS01595 [WP_085627773_1]) or (glcF [WP_085627698_1] and MCRY_RS01590 [WP_085627699_1] and MCRY_RS01595 [WP_085627773_1]).
- Glycolate + Menaquinone 8 => Glyoxylate + Menaquinol 8 in the cytosol. Glycolate oxidase, encoded by (MCRY_RS01590 [WP_085627699_1] and MCRY_RS01595 [WP_085627773_1]) or (glcF [WP_085627698_1] and MCRY_RS01590 [WP_085627699_1] and MCRY_RS01595 [WP_085627773_1]).
- 2-Demethylmenaquinone 8 + Glycolate => 2-Demethylmenaquinol 8 + Glyoxylate in the cytosol. Glycolate oxidase, encoded by (MCRY_RS01590 [WP_085627699_1] and MCRY_RS01595 [WP_085627773_1]) or (glcF [WP_085627698_1] and MCRY_RS01590 [WP_085627699_1] and MCRY_RS01595 [WP_085627773_1]).
- D-Glucose 1-phosphate <=> D-Glucose 6-phosphate in the cytosol. Phosphoglucomutase (EC 5.4.2.5), encoded by MCRY_RS10130 [WP_085629399_1] or MCRY_RS11320 [WP_085629904_1] or gpmI [WP_085630271_1] or MCRY_RS20750 [WP_085633451_1].
- D-Glucose 6-phosphate + UDPglucose => H+ + Alpha,alpha'-Trehalose 6-phosphate + UDP in the cytosol. Alpha,alpha-trehalose-phosphate synthase (UDP-forming) (EC 2.4.1.15), no gene assigned.
- H2O + Alpha,alpha'-Trehalose 6-phosphate => D-Glucose 6-phosphate + D-Glucose in the cytosol. Trehalose-6-phosphate hydrolase (EC 3.2.1.93), encoded by bglA [WP_085630611_1].
- D-Mannose 1-phosphate <=> D-Mannose 6-phosphate in the cytosol. Phosphomannomutase (EC 5.4.2.8), encoded by MCRY_RS21260 [WP_085633627_1].
- L-Rhamnose <=> L-Rhamnulose in the cytosol. L-rhamnose isomerase (EC 5.3.1.14), encoded by MCRY_RS19740 [WP_085633095_1].
- ATP + L-Rhamnulose => ADP + H+ + L-Rhamnulose 1-phosphate in the cytosol. Rhamnulokinase (EC 2.7.1.5), no gene assigned.
- H2O + Sucrose => D-Fructose + D-Glucose in the cytosol. Sucrose hydrolyzing enzyme (EC 3.2.1.48), encoded by bglA [WP_085630611_1].
- ATP + D-Fructose => ADP + D-Fructose 6-phosphate + H+ in the cytosol. Hexokinase (D-fructose:ATP) (EC 2.7.1.4), encoded by MCRY_RS06935 [WP_085628771_1].
- UDPglucose <=> UDPgalactose in the cytosol. UDPglucose 4-epimerase (EC 5.1.3.2), encoded by galE [WP_085627619_1] or WP_085630261.1.
- H2O + Uridine => D-Ribose + Uracil in the cytosol. Uridine hydrolase (EC 3.2.2.3), encoded by MCRY_RS17245 [WP_085632157_1].
- D-Xylose <=> D-Xylulose in the cytosol. Xylose isomerase (EC 5.3.1.5), no gene assigned.
- ATP + D-Xylulose => ADP + H+ + D-Xylulose 5-phosphate in the cytosol. Xylulokinase (EC 2.7.1.17), encoded by xylB [WP_085631439_1] or MCRY_RS19700 [WP_085633079_1] or xylB [WP_085633453_1].
- Formyl-CoA + Oxalate <=> Formate + Oxalyl-CoA in the cytosol. Formyl-CoA Transferase (EC 2.8.3.16), encoded by WP_085628478.1 or MCRY_RS13510 [WP_085630735_1].
- H+ + Oxalyl-CoA => CO2 + Formyl-CoA in the cytosol. Oxalyl-CoA decarboxylase (EC 4.1.1.8), no gene assigned.
- Gamma-glutamyl-gamma-butyraldehyde + H2O + Nicotinamide adenine dinucleotide phosphate <=> Gamma-glutamyl-gamma aminobutyric acid + 2 H+ + Nicotinamide adenine dinucleotide phosphate - reduced in the cytosol. Gamma-glutamyl-gamma aminobutyric acid dehydrogenase (EC 1.2.1.-), encoded by MCRY_RS02280 [WP_085627863_1].
- Gamma-glutamyl-gamma aminobutyric acid + H2O => 4-Aminobutanoate + L-Glutamate in the cytosol. Gamma-glutamyl-gamma-aminobutyric acid hydrolase (EC 3.5.1.94), encoded by MCRY_RS16805 [WP_085632010_1].
- ATP + L-Glutamate + Putrescine => ADP + Gamma-glutamyl-putrescine + H+ + Phosphate in the cytosol. Gamma glutamyl putrescine synthase (EC 6.3.1.11), encoded by MCRY_RS09600 [WP_085629444_1].
- Gamma-glutamyl-putrescine + H2O + O2 => Gamma-glutamyl-gamma-butyraldehyde + Hydrogen peroxide + Ammonium in the cytosol. Gamma glutamyl putrescine oxidase, encoded by MCRY_RS09585 [WP_085629442_1].

Genes: MCRY_RS02985, MCRY_RS19490, MCRY_RS20710, MCRY_RS19105, nagA, MCRY_RS01265, MCRY_RS02365, MCRY_RS02280, phnY, MCRY_RS06735, MCRY_RS15055, MCRY_RS17645, MCRY_RS05170, MCRY_RS05890, MCRY_RS06050, MCRY_RS03190, mutS, MCRY_RS01685, WP_085628185.1, MCRY_RS06060, ntrX, ctrA, WP_085630380.1, MCRY_RS17245, MCRY_RS13090, MCRY_RS05995, MCRY_RS13095, MCRY_RS16050, MCRY_RS02690, MCRY_RS00515, MCRY_RS10125, deoC, WP_085628478.1, MCRY_RS13510, MCRY_RS15650, WP_085633791.1, WP_085627758.1, MCRY_RS19880, MCRY_RS20200, melA, MCRY_RS16805, MCRY_RS09585, MCRY_RS09600, MCRY_RS19685, MCRY_RS01590, MCRY_RS01595, glcF, glpK, uxaC, MCRY_RS06935, MCRY_RS00940, serA, MCRY_RS03465, MCRY_RS07840, WP_085632548.1, iolG, MCRY_RS07180, MCRY_RS13105, MCRY_RS05545, MCRY_RS19740, MCRY_RS19845, MCRY_RS19850, WP_085628590.1, MCRY_RS15245, MCRY_RS06860, acnA, bglA, MCRY_RS03725, mce, scpA, uxuA, MCRY_RS18105, paaZ, pcaF, MCRY_RS06210, paaD, paaC, paaA, paaB, MCRY_RS11280, MCRY_RS05115, paaK, MCRY_RS03785, gph, MCRY_RS11320, MCRY_RS10130, gpmI, MCRY_RS20750, MCRY_RS21260, MCRY_RS01395, MCRY_RS03185, MCRY_RS16215, MCRY_RS01400, MCRY_RS04890, MCRY_RS10185, MCRY_RS11555, galE, WP_085630261.1, xylB, MCRY_RS19700